EMBL GEMs Rhodohalobacter halophilus JZ3C29: Phosphate and sulfur
Organism: Rhodohalobacter halophilus JZ3C29
3 reactions and 1 gene.
The model file names no subsystems; reactions are grouped by the subsystem or pathway that their identifiers have in BiGG, VMH, KEGG or MetaCyc, so a group may be only a fragment of its pathway.

1. FmnRD dependent monooxygenase  methanesulfonate (FDMO_1)
   Methanesulfonate + O2 + Flavin mononucleotide reduced → Formaldehyde + FMN + H+ + H2O + Sulfite  (cytosol)
   Genes: WP_069132740.1

2. FMN dependent monooxygenase  hexanesulfonate (FDMO3_1)
   O2 + Flavin mononucleotide reduced + Hexanesulfonate → FMN + H+ + H2O + Sulfite + Hexanal  (cytosol)
   Genes: WP_069132740.1

3. FMN dependent monooxygenase  taurine (FDMO4_1)
   O2 + Taurine + Flavin mononucleotide reduced → FMN + H+ + H2O + Sulfite + Aminoacetaldehyde  (cytosol)
   Genes: WP_069132740.1